S-adenosylmethioninamine biosynthesis in Guyparkeria halophila

Class: Amine and polyamine biosynthesis. Proteins placed by automatic annotation (unreviewed entries).

Sub-pathway: S-adenosylmethioninamine from S-adenosyl-L-methionine
Step 1 of 1: adenosylmethionine decarboxylase (EC 4.1.1.50). Genes: speD (GM160_09955, A0A6I6D6R0)
  S-adenosyl-L-methionine + H(+) = S-adenosyl 3-(methylsulfanyl)propylamine + CO2 [RHEA:15981]
